Organism: Aspergillus ibericus CBS 121593. Proteins placed by automatic annotation (unreviewed entries).

Sub-pathway: (S)-malate from isocitrate
Step 2 of 2: malate synthase (EC 2.3.3.9). Genes: BO80DRAFT_443451 (A0A395H406)
  glyoxylate + acetyl-CoA + H2O = (S)-malate + CoA + H(+) [RHEA:18181]

Pathway: glyoxylate cycle (carbohydrate metabolism) in Aspergillus ibericus CBS 121593.
